A KEGG organism pathway
Organism: Paralichthys olivaceus (Japanese flounder) (Eukaryotes > Animals > Fishes > other Teleostei)
Projected from a reference pathway through KEGG orthologs, so not all of it need apply to this organism.

Interactions and regulation (reference wiring, genes placed by orthology)
* atm phosphorylates brca1.
* brca1 binds brip1, bard1, rbbp8, palb2 and abraxas1/109647086 [FAM175A].
* brca1 is linked to brca2 (relation type not given).
* rbbp8 binds mre11a.
* brip1 binds topbp1.
* palb2 binds brca2.
* rad50 binds mre11a and rbbp8.
* rad50 is linked to nbn (relation type not given).
* babam1 binds babam2, brcc3 and abraxas1/109647086 [FAM175A].
* babam1 is linked to uimc1 (relation type not given).
* sycp3 inhibits brca2.

Genes
* pnpt1 (109629171): polyribonucleotide nucleotidyltransferase 1, mitochondrial [K00962; EC 2.7.7.8]
* cdk1 (109639858): cyclin-dependent kinase 1-like [K02087; EC 2.7.11.22, 2.7.11.23]
* cdk2 (109629344): cyclin-dependent kinase 2 [K02206; EC 2.7.11.22]
* mcm5 (109645694): DNA replication licensing factor mcm5-like [K02209; EC 5.6.2.3]
* 109647511: DNA replication licensing factor mcm5-like [K02209; EC 5.6.2.3]
* mcm7 (109646121): DNA replication licensing factor MCM7 [K02210; EC 5.6.2.3]
* mcm4 (109646138): DNA replication licensing factor MCM4 [K02212; EC 5.6.2.3]
* chek1 (109628292): serine/threonine-protein kinase Chk1 [K02216; EC 2.7.11.1]
* pold1 (109641465): DNA polymerase delta catalytic subunit [K02327; EC 2.7.7.7]
* pold2 (109641099): DNA polymerase delta subunit 2 [K02328]
* mcm2 (109643130): DNA replication licensing factor MCM2 [K02540; EC 5.6.2.3]
* mcm3 (109632580): DNA replication licensing factor MCM3 [K02541; EC 5.6.2.3]
* mcm6 (109646575): DNA replication licensing factor MCM6 [K02542; EC 5.6.2.3]
* rad1 (109626455): cell cycle checkpoint protein RAD1 [K02830; EC 3.1.11.2]
* ssbp1 (109644238): single-stranded DNA-binding protein, mitochondrial [K03111]
* top3b (109639110): DNA topoisomerase 3-beta-1 [K03165; EC 5.6.2.1]
* top3a (109641510): DNA topoisomerase 3-alpha [K03165; EC 5.6.2.1]
* pold3 (109645779): DNA polymerase delta subunit 3 [K03504]
* pold4 (109627390): DNA polymerase delta subunit 4 [K03505]
* tp53 (109634900): cellular tumor antigen p53-like isoform X1 [K04451]
* rad51b (109632539): DNA repair protein RAD51 homolog 1 isoform X1 [K04482]
* atm (109634588): serine-protein kinase ATM [K04728; EC 2.7.11.1]
* atr (109640857): serine/threonine-protein kinase ATR [K06640; EC 2.7.11.1]
* chek2 (109645723): serine/threonine-protein kinase Chk2-like [K06641; EC 2.7.11.1]
* rad17 (109640158): cell cycle checkpoint protein RAD17 [K06662]
* rpa1 (109630206): replication protein A 70 kDa DNA-binding subunit [K07466]
* 109635662: replication protein A 70 kDa DNA-binding subunit-like isoform X1 [K07466]
* mlh1 (109629751): DNA mismatch repair protein Mlh1 [K08734]
* msh6 (109632657): DNA mismatch repair protein Msh6 isoform X1 [K08737]
* brca2 (109630257): breast cancer type 2 susceptibility protein [K08775]
* mus81 (109642936): crossover junction endonuclease MUS81 [K08991; EC 3.1.22.-]
* slx4 (109627577): structure-specific endonuclease subunit SLX4 [K10484]
* ube2na (109624507): ubiquitin-conjugating enzyme E2 N-like [K10580; EC 2.3.2.23]
* ube2nb (109632833): ubiquitin-conjugating enzyme E2 N [K10580; EC 2.3.2.23]
* herc2 (109625372): E3 ubiquitin-protein ligase HERC2 [K10595; EC 2.3.2.26]
* brca1 (109626726): breast cancer type 1 susceptibility protein [K10605; EC 2.3.2.27]
* rad18 (109629025): E3 ubiquitin-protein ligase RAD18 isoform X1 [K10627; EC 2.3.2.27]
* rnf8 (109636184): E3 ubiquitin-protein ligase RNF8 isoform X1 [K10667; EC 2.3.2.27]
* bard1 (109631428): BRCA1-associated RING domain protein 1-like isoform X1 [K10683]
* 109629017: ubiquitin-conjugating enzyme E2 variant 1-like [K10704]
* ube2v2 (109636942): ubiquitin-conjugating enzyme E2 variant 2 [K10704]
* 109640618: ubiquitin-conjugating enzyme E2 variant 1-like isoform X1 [K10704]
* topbp1 (109629845): DNA topoisomerase 2-binding protein 1 [K10728]
* recql4 (109638761): ATP-dependent DNA helicase Q4 isoform X1 [K10730; EC 5.6.2.4]
* 109631680: replication protein A 32 kDa subunit-like [K10739]
* rpa2 (109633135): replication protein A 32 kDa subunit isoform X1 [K10739]
* rpa3 (109631815): replication protein A 14 kDa subunit [K10740]
* dna2 (109636867): DNA replication ATP-dependent helicase/nuclease Dna2 [K10742; EC 5.6.2.3, 3.1.-.-]
* exo1 (109636676): exonuclease 1 isoform X1 [K10746; EC 3.1.-.-]
* lig1 (109639141): DNA ligase 1 [K10747; EC 6.5.1.1, 6.5.1.6, 6.5.1.7]
* mre11a (109630320): double-strand break repair protein MRE11A [K10865]
* rad50 (109635893): DNA repair protein RAD50 [K10866; EC 3.6.-.-]
* nbn (109633553): nibrin isoform X1 [K10867]
* rad51c (109645758): DNA repair protein RAD51 homolog 3 [K10870]
* rad51d (109641327): DNA repair protein RAD51 homolog 4 [K10871]
* rad52 (109624340): DNA repair protein RAD52 homolog isoform X1 [K10873]
* rad54l (109625292): DNA repair and recombination protein RAD54-like isoform X1 [K10875; EC 5.6.2.-]
* 109633034: DNA repair and recombination protein RAD54B-like [K10877; EC 5.6.2.-]
* rad54b (109644434): DNA repair and recombination protein RAD54B-like isoform X1 [K10877; EC 5.6.2.-]
* xrcc2 (109646907): DNA repair protein XRCC2 [K10879]
* xrcc3 (109644779): DNA repair protein XRCC3 [K10880]
* eme1 (109626739): crossover junction endonuclease EME1 [K10882; EC 3.1.22.-]
* palb2 (109645783): partner and localizer of BRCA2 [K10897]
* blm (109624605): Bloom syndrome protein isoform X1 [K10901; EC 5.6.2.4]
* recql5 (109639519): ATP-dependent DNA helicase Q5 [K10902; EC 5.6.2.4]
* hus1 (109647489): checkpoint protein HUS1 isoform X1 [K10903]
* atrip (109643889): ATR-interacting protein [K10905]
* rmi1 (109639819): recQ-mediated genome instability protein 1 isoform X1 [K10990]
* rad9a (109628806): cell cycle checkpoint control protein RAD9A [K10994; EC 3.1.11.2]
* 109623534: histone H2A-like [K11251]
* h2ax1 (109628429): histone H2A [K11251]
* h2ax (109628613): histone H2AX [K11251]
* macroh2a1 (109628764): core histone macro-H2A.1 isoform X1 [K11251]
* h2af1al (109630120): histone H2A-like [K11251]
* macroh2a2 (109636540): core histone macro-H2A.2 [K11251]
* 109637704: histone H2A.Z [K11251]
* h2az2a (109644877): histone H2A.V [K11251]
* 109645587: histone H2A-like [K11251]
* pds5b (109635725): sister chromatid cohesion protein PDS5 homolog B [K11267]
* pds5a (109637820): sister chromatid cohesion protein PDS5 homolog A isoform X1 [K11267]
* h1-0 (109627154): histone H1.0-B [K11275]
* 109639310: protamine-like protein [K11275]
* 109643420: histone H1-like [K11275]
* 109644668: histone H1-like [K11275]
* brcc3 (109646240): lys-63-specific deubiquitinase BRCC36 [K11864; EC 3.4.19.-]
* babam2 (109627768): BRCA1-A complex subunit BRE [K12173]
* slx1b (109637586): structure-specific endonuclease subunit slx1-like isoform X1 [K15078; EC 3.6.1.-]
* pif1 (109646627): ATP-dependent DNA helicase PIF1 [K15255; EC 5.6.2.3]
* gen1 (109636131): flap endonuclease GEN homolog 1 [K15338; EC 3.1.-.-]
* brip1 (109640113): Fanconi anemia group J protein [K15362; EC 5.6.2.3]
* rmi2 (109634286): recQ-mediated genome instability protein 2 [K15365]
* pias4a (109625738): E3 SUMO-protein ligase PIAS4 [K16065; EC 2.3.2.27]
* sycp3 (109631638): synaptonemal complex protein 3 [K19528]
* rbbp8 (109629480): DNA endonuclease RBBP8 isoform X1 [K20773; EC 3.1.-.-]
* 109647086: BRCA1-A complex subunit Abraxas-like [K20774]
* abraxas1 (109647740): BRCA1-A complex subunit Abraxas-like [K20774]
* uimc1 (109646360): BRCA1-A complex subunit RAP80 [K20775]
* babam1 (109636602): BRISC and BRCA1-A complex member 1 [K20776]
* rnf168 (109641183): E3 ubiquitin-protein ligase RNF168 isoform X1 [K20779; EC 2.3.2.31]
* mdc1 (109633217): mediator of DNA damage checkpoint protein 1 [K20780]
* tp53bp1 (109645974): tumor suppressor p53-binding protein 1 [K20915]
* nsmce2 (109632232): E3 SUMO-protein ligase NSE2 [K22756; EC 2.3.2.-]
* fignl1 (109633832): fidgetin-like protein 1 [K22766; EC 5.6.2.-]
* smc5 (109630972): structural maintenance of chromosomes protein 5 [K22803]
* smc6 (109636193): structural maintenance of chromosomes protein 6 [K22804]
* spidr (109646251): DNA repair-scaffolding protein isoform X1 [K22806]
* nsmce1 (109627425): non-structural maintenance of chromosomes element 1 homolog isoform X1 [K22817; EC 2.3.2.27]
* ndnl2 (109641419): non-structural maintenance of chromosomes element 3 homolog isoform X1 [K22823]
* nsmce4a (109629995): non-structural maintenance of chromosomes element 4 homolog A-like [K22825]
* 109633988: EP300-interacting inhibitor of differentiation 3-like [K22825]
* zswim7 (109628356): zinc finger SWIM domain-containing protein 7 [K25770]
* swsap1 (109644520): ATPase SWSAP1 [K25771]
* slf1 (109633590): SMC5-SMC6 complex localization factor protein 1 isoform X1 [K26126]
* slf2 (109635504): SMC5-SMC6 complex localization factor protein 2-like isoform X1 [K26127]

This pathway is Homologous recombination - Paralichthys olivaceus (Japanese flounder).
KEGG pathway pov03440
Class: Genetic Information Processing > Replication and repair

Homologous recombination (HR) is essential for the accurate repair of DNA double-strand breaks (DSBs), potentially lethal lesions. HR takes place in the late S-G2 phase of the cell cycle and involves the generation of a single-stranded region of DNA, followed by strand invasion, formation of a Holliday junction, DNA synthesis using the intact strand as a template, branch migration and resolution. It is investigated that RecA/Rad51 family proteins play a central role. The breast cancer susceptibility protein Brca2 and the RecQ helicase BLM (Bloom syndrome mutated) are tumor suppressors that maintain genome integrity, at least in part, through HR.
